Acbd7
Organism: Mus musculus (translated from human by orthology)
Evidence: text mining, prediction, high-throughput screens or automatic expansion of pathway diagrams; not curated as such by hand
Identifier: Q9D258
Protein name: Acyl-CoA-binding domain-containing protein 7

Text-mined or predicted regulation:
1. Transcription factors without a cited paper, each regulates transcription of Acbd7: Cebpa, Ctcf, E2f4, Egr1, Ets1, Fos, Foxa1, Znf263 [PAZAR, DoRothEA confidence D]